Phosphatidylinositol phosphate biosynthesis in Streptomyces kasugaensis

Class: Phospholipid metabolism. Proteins placed by automatic annotation (unreviewed entries).

Member. Genes: EYS09_06660 (A0A4Q9HYN8)
  a CDP-1,2-diacyl-sn-glycerol + 1D-myo-inositol 3-phosphate = a 1,2-diacyl-sn-glycero-3-phospho-(1D-myo-inositol-3-phosphate) + CMP + H(+) [RHEA:60504]
  1,2-di-(9Z-octadecenoyl)-sn-glycero-3-cytidine-5'-diphosphate + 1D-myo-inositol 3-phosphate = 1,2-di-(9Z-octadecenoyl)-sn-glycero-3-phospho-(1D-myo-inositol-3-phosphate) + CMP + H(+) [RHEA:61216]
